Phenylalanine, tyrosine and tryptophan biosynthesis in Synechococcus sp. PCC 6312
Subsystem of KBase model GCF_000316685.1, a genome-scale metabolic model of Synechococcus sp. PCC 6312. It holds 19 reactions and 18 genes.
The model file names no subsystems; reactions are grouped by the subsystem or pathway that their identifiers have in BiGG, VMH, KEGG or MetaCyc, so a group may be only a fragment of its pathway.

reaction | equation | compartment | EC | gene rule | PMID
rxn00526_c0: L-arogenate:NADP+ oxidoreductase | NADP + Pretyrosine → NADPH + CO2 + L-Tyrosine | cytosol | 1.3.1.78, 1.3.1.79 | SYN6312_RS06945 | -
rxn01739_c0: ATP:shikimate 3-phosphotransferase | ATP + Shikimate ⇌ ADP + H+ + 3-phosphoshikimate | cytosol | 2.7.1.71 | SYN6312_RS17840 | -
rxn02476_c0: Phosphoenolpyruvate:3-phosphoshikimate 5-O-(1-carboxyvinyl)-transferase | Phosphoenolpyruvate + 3-phosphoshikimate ⇌ Phosphate + 5-O--1-Carboxyvinyl-3-phosphoshikimate | cytosol | 2.5.1.19 | SYN6312_RS01210 | -
rxn01255_c0: 5-O-(1-Carboxyvinyl)-3-phosphoshikimate phosphate-lyase (chorismate-forming) | 5-O--1-Carboxyvinyl-3-phosphoshikimate → Phosphate + Chorismate | cytosol | 4.2.3.5 | SYN6312_RS04490 | -
rxn00727_c0: Chorismate pyruvate-lyase (amino-accepting) | L-Glutamine + Chorismate → Pyruvate + L-Glutamate + H+ + Anthranilate | cytosol | 4.1.3.27 | SYN6312_RS12225 and SYN6312_RS10795 | -
rxn00791_c0: N-(5-Phospho-D-ribosyl)anthranilate:pyrophosphate phosphoribosyl-transferase | Anthranilate + PRPP → PPi + H+ + N-5-phosphoribosyl-anthranilate | cytosol | 2.4.2.18 | SYN6312_RS01875 | -
rxn02508_c0: N-(5-Phospho-beta-D-ribosyl)anthranilate ketol-isomerase | N-5-phosphoribosyl-anthranilate ⇌ 1-(2-carboxyphenylamino)-1-deoxyribulose 5-phosphate | cytosol | 5.3.1.24 | SYN6312_RS09995 | -
rxn02507_c0: 1-(2-Carboxyphenylamino)-1-deoxy-D-ribulose-5-phosphate carboxy-lyase(cyclizing) | H+ + 1-(2-carboxyphenylamino)-1-deoxyribulose 5-phosphate → H2O + CO2 + Indoleglycerol phosphate | cytosol | 4.1.1.48 | SYN6312_RS05220 | -
rxn01682_c0: (1S,2R)-1-C-(indol-3-yl)glycerol 3-phosphate D-glyceraldehyde-3-phosphate-lyase | Indoleglycerol phosphate ⇌ Glyceraldehyde3-phosphate + indol | cytosol | 4.1.2.8, 4.2.1.20 | SYN6312_RS08345 and SYN6312_RS02865 | -
rxn00474_c0: L-serine hydro-lyase (adding indole; L-tryptophan-forming) | L-Serine + indol → H2O + L-Tryptophan | cytosol | 4.2.1.122, 4.2.1.20 | SYN6312_RS08345 and SYN6312_RS02865 | -
rxn01256_c0: Chorismate pyruvatemutase | Chorismate → Prephenate | cytosol | 5.4.99.5 | SYN6312_RS16590 | -
rxn01000_c0: prephenate hydro-lyase (decarboxylating; phenylpyruvate-forming) | H+ + Prephenate → H2O + CO2 + Phenylpyruvate | cytosol | 4.2.1.51, 4.2.1.91 | SYN6312_RS16320 | -
rxn01268_c0: Prephenate:NAD+ oxidoreductase(decarboxylating) | NAD + Prephenate → NADH + CO2 + p-hydroxyphenylpyruvate | cytosol | 1.3.1.12 | - | -
rxn00726_c0: chorismate pyruvate-lyase (amino-accepting; anthranilate-forming) | NH3 + Chorismate → H2O + Pyruvate + H+ + Anthranilate | cytosol | 4.1.3.27 | SYN6312_RS12225 and SYN6312_RS10795 | -
rxn01740_c0: Shikimate:NADP+ 3-oxidoreductase | NADP + Shikimate ⇌ NADPH + H+ + 3-Dehydroshikimate | cytosol | 1.1.1.25, 1.1.1.282 | SYN6312_RS01705 | -
rxn01332_c0: Phosphoenolpyruvate:D-erythrose-4-phosphate C-(1-carboxyvinyl)transferase (phosphate hydrolysing, 2-carboxy-2-oxoethyl-forming) | H2O + Phosphoenolpyruvate + D-Erythrose4-phosphate → Phosphate + DAHP | cytosol | 2.5.1.54, 4.1.2.15 | SYN6312_RS02760 and SYN6312_RS17755 | -
rxn02212_c0: 2-Dehydro-3-deoxy-D-arabino-heptonate 7-phosphate phosphate-lyase (cyclyzing) | DAHP → Phosphate + 5-Dehydroquinate | cytosol | 4.2.3.4 | SYN6312_RS06105 | -
rxn02213_c0: 3-Dehydroquinate hydro-lyase | 5-Dehydroquinate → H2O + 3-Dehydroshikimate | cytosol | 4.2.1.10 | SYN6312_RS16870 | -
rxn00525_c0: L-arogenate:NAD+ oxidoreductase | NAD + Pretyrosine → NADH + CO2 + L-Tyrosine | cytosol | 1.3.1.43, 1.3.1.79 | SYN6312_RS06945 | -

Genes: SYN6312_RS08345, SYN6312_RS02865, SYN6312_RS06945, SYN6312_RS17840, SYN6312_RS06105, SYN6312_RS12225, SYN6312_RS10795, SYN6312_RS16590, SYN6312_RS01705, SYN6312_RS16320, SYN6312_RS04490, SYN6312_RS09995, SYN6312_RS01875, SYN6312_RS01210, SYN6312_RS16870, SYN6312_RS02760, SYN6312_RS17755, SYN6312_RS05220